Organism: Mus musculus
Source: Rat Genome Database disease ontology annotations
Evidence codes: ISO sequence orthology

Genes annotated directly (1):
- Abcg8 (ATP binding cassette subfamily G member 8): ISO from CTD; ISO from OMIM; ISO from ClinVar PMID:11099417

Disease: Gallbladder Disease 4
Identifier: DOID:9005000
Synonyms: GBD4
Parent terms: is a gallbladder disease
